MapMan bin: Amino acid metabolism > biosynthesis > shikimate family > phenylalanine and tyrosine > prephenate aminotransferase (PPA-AT)
Species: Prasinoderma coloniale
Database: MapMan bin assignment (PLAZA 5.0)
Identifier: 4.1.5.2.2
Parent bin: Amino acid metabolism > biosynthesis > shikimate family > phenylalanine and tyrosine

Genes assigned to this bin (2):
- PRCOL_00004854
- PRCOL_00005023
